One subsystem of Gut microbiome atlas model msp_0855, a genome-scale metabolic model of unclassified Oscillospiraceae (metagenomic species pangenome msp_0855): 6 reactions.
The model file names no subsystems; reactions are grouped by the subsystem or pathway that their identifiers have in BiGG, VMH, KEGG or MetaCyc, so a group may be only a fragment of its pathway.

1. acetaldehyde:NAD+ oxidoreductase (CoA-acetylating), EC 1.2.1.10
   NAD + CoA + Acetaldehyde -> NADH + Acetyl-CoA + H+  (cytosol)

2. L-Phenylalanine:2-oxoglutarate aminotransferase, EC 2.6.1.1, 2.6.1.1, 2.6.1.9, 2.6.1.5, 2.6.1.57, 2.6.1.58, 2.6.1.9
   2-Oxoglutarate + L-Phenylalanine <-> L-Glutamate + Phenylpyruvate  (cytosol)

3. N-Benzoylglycine amidohydrolase, EC 3.5.1.32
   H2O + Hippurate <-> Glycine + Benzoate  (cytosol)

4. Phenylpropanoate:NAD+ delta2-oxidoreductase, EC 1.3.1.31
   NADH + H+ + (E)-Cinnamate -> NAD + Phenylpropanoate  (cytosol)

5. 2-phenylacetamide amidohydrolase, EC 3.5.1.4
   H2O + H+ + 2-Phenylacetamide <-> NH3 + PACT  (cytosol)

6. Phenylacetate:CoA ligase, EC 6.2.1.30
   ATP + CoA + PACT -> PPi + AMP + Phenylacetyl-CoA  (cytosol)

Subsystem: Phenylalanine metabolism